Organism: Arabidopsis thaliana
Source: MapMan bin assignment (Mercator4 X4, Ensembl Plants 39)

Genes assigned to this bin (1):
- TOM6 (translocase of the outer mitochondrial membrane 6)

MapMan bin: Protein translocation > mitochondrion > outer mitochondrion membrane TOM translocation system > Tom6 component
Identifier: 23.2.1.2
Parent bin: Protein translocation > mitochondrion > outer mitochondrion membrane TOM translocation system
